Hypusinylation

Organism: Danio rerio
Source: Reactome R-DRE-204626; GO: peptidyl-hypusine biosynthetic process (GO:0008612)

Inferred computationally, by protein orthology, from the curated human pathway; names of forms and residue numbers follow that pathway's proteins.

Part of: Gamma carboxylation, hypusinylation, hydroxylation, and arylsulfatase activation

Evidence (PubMed): 16452303

Steps, following the curated links (steps without a link are placed after those that make their inputs):

Reaction 1: EIF5A(Dhp) + 1,3-diaminopropane <=> EIF5A + spermidine
Equation: 1,3-diaminopropane + NADH + H+ + EIF5A(Dhp) => SPM + EIF5A + NAD
Compartment: cytosol
Catalysed by: DHPS tetramer, deoxyhypusine synthase activity (EC 2.5.1.46)
Where:
  1,3-diaminopropane = trimethylenediamine
  EIF5A(Dhp) = any of Dhp-K50-EIF5A, Homologues of Dhp-K50-EIF5A2
  Dhp-K50-EIF5A: with L-deoxyhypusine at 50
  Homologues of Dhp-K50-EIF5A2 = any of eif5a {L-deoxyhypusine at 50}, Dhp-K50-EIF5A2
  Dhp-K50-EIF5A2: with L-deoxyhypusine at 50
  SPM = spermidine(3+)
  EIF5A = any of EIF5A, Homologues of EIF5A2
  Homologues of EIF5A2 = any of eif5a, EIF5A2
  DHPS tetramer = complex of 4 DHPS
Evidence (PubMed): 12788913, 16452303

Reaction 2: EIF5A + spermidine <=> EIF5A(Dhp) + 1,3-diaminopropane
Equation: SPM + EIF5A + NAD => 1,3-diaminopropane + NADH + H+ + EIF5A(Dhp)
Compartment: cytosol
Catalysed by: DHPS tetramer, deoxyhypusine synthase activity (EC 2.5.1.46)
Evidence (PubMed): 9188485, 7673224, 16452303, 14622290
Leads to: step 3

Reaction 3: EIF5A(Dhp) + O2 => EIF5A(Hyp)
Equation: NADH + H+ + O2 + EIF5A(Dhp) => NAD + EIF5A(Hyp) + H2O
Compartment: cytosol
Catalysed by: DOHH:Fe++, deoxyhypusine monooxygenase activity (EC 1.14.99.29)
Where:
  EIF5A(Hyp) = any of Homologues of Hyp-K50-EIF5A2, Hyp-K50-EIF5A
  Homologues of Hyp-K50-EIF5A2 = any of Hyp-K50-EIF5A2
  Hyp-K50-EIF5A2: with hypusine at 50
  Hyp-K50-EIF5A: with hypusine at 50
  DOHH:Fe++ = complex of DOHH, 2 Fe2+
Evidence (PubMed): 17213197, 16533814, 14622290

Members (4): dhps, dohh, eif5a, eif5a2